Pentose phosphate pathway in Methylorubrum salsuginis

Class: Carbohydrate degradation. Proteins placed by automatic annotation (unreviewed entries).

Sub-pathway: D-ribose 5-phosphate from D-ribulose 5-phosphate (non-oxidative stage)
Step 1 of 1: ribose-5-phosphate isomerase (EC 5.3.1.6). Genes: rpiA (SAMN04488125_10263, A0A1I3ZSW7)
  aldehydo-D-ribose 5-phosphate = D-ribulose 5-phosphate [RHEA:14657]

Sub-pathway: D-glyceraldehyde 3-phosphate and beta-D-fructose 6-phosphate from D-ribose 5-phosphate and D-xylulose 5-phosphate (non-oxidative stage)
Step 2 of 3: transaldolase (EC 2.2.1.2). Genes: tal (SAMN04488125_12151, A0A1I4JSP5)
  D-sedoheptulose 7-phosphate + D-glyceraldehyde 3-phosphate = D-erythrose 4-phosphate + beta-D-fructose 6-phosphate [RHEA:17053]

Sub-pathway: D-ribulose 5-phosphate from D-glucose 6-phosphate (oxidative stage)
Step 1 of 3: glucose-6-phosphate dehydrogenase (NADP(+)) (EC 1.1.1.49); glucose-6-phosphate dehydrogenase [NAD(P)(+)] (EC 1.1.1.363). Genes: zwf (SAMN04488125_103121, A0A1I4BCW6), zwf (SAMN04488125_12111, A0A1I4JPS4)
  D-glucose 6-phosphate + NADP(+) = 6-phospho-D-glucono-1,5-lactone + NADPH + H(+) [RHEA:15841]
Step 2 of 3: 6-phosphogluconolactonase (EC 3.1.1.31). Genes: pgl (SAMN04488125_11293, A0A1I4GKT2)
  6-phospho-D-glucono-1,5-lactone + H2O = 6-phospho-D-gluconate + H(+) [RHEA:12556]

Not placed at a step:
Other members. Genes: SAMN04488125_11294 (A0A1I4GKV0)
